NAD Metabolism in Marinifilum fragile JCM 15579
Subsystem of EMBL GEMs Marinifilum fragile JCM 15579, a genome-scale metabolic model of Marinifilum fragile JCM 15579. It holds 5 reactions and 5 genes.
The model file names no subsystems; reactions are grouped by the subsystem or pathway that their identifiers have in BiGG, VMH, KEGG or MetaCyc, so a group may be only a fragment of its pathway.

1. Nicotinate-mononucleotide adenylyltransferase, EC 6.3.5.1
   ATP + Deamino-NAD+ + L-Glutamine + H2O => AMP + L-Glutamate + H+ + NAD+ + Diphosphate  (cytosol)
   Genes: WP_054720812.1

2. Nicotinamide ribonucleotide phosphohydrolase, EC 3.1.3.5
   H2O + NMN => Phosphate + N Ribosylnicotinamide C11H15N2O5  (cytosol)
   Genes: WP_054715897.1 or WP_054721007.1 or WP_054721052.1

3. Purine nucleoside phosphorylase, EC 2.4.2.1
   Phosphate + N Ribosylnicotinamide C11H15N2O5 <=> H+ + Nicotinamide + Alpha-D-Ribose 1-phosphate  (cytosol)
   Genes: WP_054718867.1

4. Nicotinate D-ribonucleotide synthase (ATP), EC 2.7.1.173
   ATP + Nicotinate D-ribonucleoside => ADP + H+ + Nicotinate D-ribonucleotide  (cytosol)
   Genes: WP_054715897.1 or WP_054721007.1

5. 5'-nucleotidase, EC 3.1.3.5
   H2O + Nicotinate D-ribonucleotide => Phosphate + Nicotinate D-ribonucleoside  (cytosol)
   Genes: WP_054721007.1 or WP_054721052.1